# Carbon fixation pathways in prokaryotes - Devosia rhizoryzae
KEGG pathway drh00720
Organism: Devosia rhizoryzae (Prokaryotes > Bacteria > Alphaproteobacteria > Devosia)
Genes are placed on KEGG's reference pathway by orthology. The organism may not use every step.
Class: Metabolism > Energy metabolism

[Reductive citrate cycle (Arnon-Buchanan cycle) (module M00173, partly present)]
Step 1: Acetyl-CoA => Pyruvate. Reaction R01196 or R10866. No gene is listed for this step.
Step 2: Pyruvate => Phosphoenolpyruvate. ATP + Pyruvate + Orthophosphate <=> AMP + Phosphoenolpyruvate + Diphosphate (R00206, EC 2.7.9.1). Catalysed by pyruvate, orthophosphate dikinase: JI748_09940.
Step 3: Phosphoenolpyruvate => Oxaloacetate. Reaction R00345. No gene is listed for this step.
  Alternative to steps 2-3: Pyruvate => Oxaloacetate. ATP + Pyruvate + HCO3- <=> ADP + Orthophosphate + Oxaloacetate (R00344, EC 6.4.1.1). Catalysed by pyruvate carboxylase: pyc (JI748_16780).
Step 4: Oxaloacetate => (S)-Malate. (S)-Malate + NAD+ <=> Oxaloacetate + NADH + H+ (R00342, EC 1.1.1.37). Catalysed by malate dehydrogenase: mdh (JI748_01760).
Step 5: (S)-Malate <=> Fumarate. (S)-Malate <=> Fumarate + H2O (R01082, EC 4.2.1.2). Catalysed by fumarate hydratase, class II: fumC (JI748_16845).
Step 6: Fumarate <=> Succinate. Quinone + Succinate <=> Hydroquinone + Fumarate (R02164, EC 1.3.5.1). Catalysed by succinate dehydrogenase flavoprotein subunit: JI748_16105; succinate dehydrogenase iron-sulfur subunit: JI748_16115; succinate dehydrogenase cytochrome b subunit: sdhC (JI748_16095); succinate dehydrogenase membrane anchor subunit: sdhD (JI748_16100).
Step 7: Succinate => Succinyl-CoA. ATP + Succinate + CoA <=> ADP + Orthophosphate + Succinyl-CoA (R00405, EC 6.2.1.5). Catalysed by succinyl-CoA synthetase alpha subunit: sucD (JI748_01770); succinyl-CoA synthetase beta subunit: sucC (JI748_01765).
Step 8: Succinyl-CoA => 2-Oxoglutarate. Reaction R01197. No gene is listed for this step.
Step 9: 2-Oxoglutarate => Isocitrate. Isocitrate + NADP+ <=> 2-Oxoglutarate + CO2 + NADPH + H+ (R00267, EC 1.1.1.42). Catalysed by isocitrate dehydrogenase: JI748_04630.
Step 10: Isocitrate => cis-Aconitate. Isocitrate <=> cis-Aconitate + H2O (R01900, EC 4.2.1.3). Catalysed by aconitate hydratase A / 2-methylisocitrate dehydratase: acnA (JI748_15620).
Step 11: cis-Aconitate => Citrate. Citrate <=> cis-Aconitate + H2O (R01325, EC 4.2.1.3). Catalysed by aconitate hydratase A / 2-methylisocitrate dehydratase: acnA.
Step 12: Citrate => (3S)-Citryl-CoA. Reaction R01322. No gene is listed for this step.
Step 13: (3S)-Citryl-CoA => Oxaloacetate + Acetyl-CoA. Reaction R00354. No gene is listed for this step.

[Further reactions]
  Acetyl-CoA => Malonyl-CoA. ATP + Acetyl-CoA + HCO3- <=> ADP + Orthophosphate + Malonyl-CoA (R00742, EC 6.4.1.2). Catalysed by acetyl-CoA carboxylase, biotin carboxylase subunit: accC (JI748_05905); acetyl-CoA carboxylase carboxyl transferase subunit alpha: JI748_17075; acetyl-CoA carboxylase carboxyl transferase subunit beta: JI748_14405; acetyl-CoA carboxylase biotin carboxyl carrier protein: accB (JI748_05910).
  Acetoacetyl-CoA => Acetyl-CoA. 2 Acetyl-CoA <=> CoA + Acetoacetyl-CoA (R00238, EC 2.3.1.9). Catalysed by acetyl-CoA C-acetyltransferase: JI748_00600.
  10-Formyltetrahydrofolate => 5,10-Methenyltetrahydrofolate. 5,10-Methenyltetrahydrofolate + H2O <=> 10-Formyltetrahydrofolate + H+ (R01655, EC 3.5.4.9). Catalysed by methylenetetrahydrofolate dehydrogenase (NADP+) / methenyltetrahydrofolate cyclohydrolase: folD (JI748_06230).
  5,10-Methenyltetrahydrofolate => 5,10-Methylenetetrahydrofolate. 5,10-Methylenetetrahydrofolate + NADP+ <=> 5,10-Methenyltetrahydrofolate + NADPH (R01220, EC 1.5.1.5). Catalysed by methylenetetrahydrofolate dehydrogenase (NADP+) / methenyltetrahydrofolate cyclohydrolase: folD.
  5,10-Methylenetetrahydrofolate => 5-Methyltetrahydrofolate. 5-Methyltetrahydrofolate + NAD+ <=> 5,10-Methylenetetrahydrofolate + NADH + H+ (R07168, EC 1.5.1.54). Catalysed by methylenetetrahydrofolate reductase (NADH): metF (JI748_03895).
  Acetate => Acetyl-CoA. ATP + Acetate + CoA <=> AMP + Diphosphate + Acetyl-CoA (R00235, EC 6.2.1.1). Catalysed by acetyl-CoA synthetase: acs (JI748_04320).
